One subsystem of Path2Models BMID000000140260, a genome-scale metabolic model of Novosphingobium sp. PP1Y: 2 reactions and 7 genes.
The model assigns no subsystems; reactions are grouped by the KEGG pathway of their KEGG reaction, so a group may be only a fragment of its pathway. Arrows are two-way because the pipeline did not curate directions.

1. R05416, EC 1.13.11.-
   H(+) + 2-Hydroxy-6-oxo-octa-2,4-dienoate <=> 3-ethylcatechol + dioxygen  (intracellular)
   Genes: PP1Y_AT15599

2. R05440, EC 1.14.12.-
   H(+) + NADH(2-) + ethylbenzene + dioxygen <=> cis-1,2-dihydro-3-ethylcatechol + NAD(+)  (intracellular)
   Genes: PP1Y_AT13327 or PP1Y_AT15594 or PP1Y_AT15780 or PP1Y_AT15827 or PP1Y_AT31328 or PP1Y_AT31695

Genes: PP1Y_AT13327, PP1Y_AT15594, PP1Y_AT15780, PP1Y_AT15827, PP1Y_AT31328, PP1Y_AT31695, PP1Y_AT15599

Subsystem: Ethylbenzene degradation